Flagellar assembly - Streptomyces malaysiensis HNM0141
KEGG pathway ssoi02040
Organism: Streptomyces malaysiensis HNM0141 (Prokaryotes > Bacteria > Actinomycetota > Streptomyces)
Projected from a reference pathway through KEGG orthologs, so not all of it need apply to this organism.
Class: Cellular Processes > Cell motility

Genes
whiG (I1A49_31555): RNA polymerase sigma factor FliA [K02405]
